490404 targets
Arabidopsis lyrata, PlantRegMap

Method: promoter motif matches that lie in conserved elements or pass the FunTFBS conservation filter

Targets with a functional binding site (FunTFBS) (69):
313733, 315087, 316070, 320032, 321210, 323005, 328660, 329563, 339498, 344577, 346639, 347425, 347817, 353047, 355742, 358961, 470787, 471343, 472147, 472211, 476357, 476358, 476856, 477207, 477828,
478407, 480966, 481811, 482282, 484672, 484885, 486194, 486227, 487314, 487338, 489360, 490649, 491447, 492421, 493988, 494842, 495139, 495421, 496856, 890803, 897453, 910787, 917744, 919007, 919008,
919193, 920634, 920636, 920637, 923732, 923932, 925982, 926743, 928947, 930044, 931258, 934717, 935895, 939938, 940152, 941859, 943408, 949043, 950137

Targets with a motif in a conserved element (149):
312088 313369 315017 315955 316181 322499 323917 327725 329010 329070 331617 332687 336171 339044 344930 345735 346169 348240 351629 353015 354732 358443 359111 470256 471135
472165 472619 472644 472791 472987 473052 473144 474180 474924 475192 475340 476537 476564 476940 477206 477320 477332 477345 477520 477546 477797 478263 478479 478519 478998
479112 479290 480014 480667 480670 480767 481192 481693 481804 481819 484210 485583 485913 486298 486871 486872 486927 487008 487324 487839 487877 488227 489011 489265 489351
489994 490234 490348 490819 491325 491508 492525 492527 492716 492743 492766 493251 493877 494572 494662 494931 495371 497327 888084 890075 890115 890208 890380 890798 892302
894518 895385 896317 897454 900975 901342 901965 905975 907482 907544 910550 910662 914165 917356 917642 918948 920458 921440 924517 925020 925042 926124 926523 927298 927565
927573 929600 931005 931988 931996 931998 933499 934108 934773 934930 938640 938779 940295 943509 944750 944763 945737 946947 950749 950854 950979 951478 951906 952329
